Threonine biosynthesis in Lederbergia lenta NCTC4824

Genome GCF_900478165.1 (Bacilli); 3 of 3 orthologous groups present.

- ThrB, Homoserine kinase (COG0083; EC 2.7.1.39): DQN84_RS05895 (WP_066136496.1, 296 aa)
  L-homoserine + ATP = O-phospho-L-homoserine + ADP + H(+)
- SrkA, Homoserine kinase (COG2334; EC 2.7.1.39): DQN84_RS11985 (WP_066139176.1, 322 aa), DQN84_RS12075 (WP_066139220.1, 311 aa)
  L-homoserine + ATP = O-phospho-L-homoserine + ADP + H(+)
- ThrC, Threonine synthase (COG0498; EC 4.2.3.1): DQN84_RS05900 (WP_066136499.1, 353 aa)
  O-phospho-L-homoserine + H2O = L-threonine + phosphate
